Terpenoid backbone biosynthesis - Halorientalis pallida MBLA0170
KEGG pathway hpal00900
Organism: Halorientalis pallida MBLA0170
Genes are placed on KEGG's reference pathway by orthology. The organism may not use every step.
Only part of this genome's gene assignments is listed here.
Class: Metabolism > Metabolism of terpenoids and polyketides

Terpenoids, also known as isoprenoids, are a large class of natural products consisting of isoprene (C5) units. There are two biosynthetic pathways, the mevalonate pathway and the non-mevalonate pathway or the MEP/DOXP pathway, for the terpenoid building blocks: isopentenyl diphosphate (IPP) and dimethylallyl diphosphate (DMAPP). The action of prenyltransferases then generates higher-order building blocks: geranyl diphosphate (GPP), farsenyl diphosphate (FPP), and geranylgeranyl diphosphate (GGPP), which are the precursors of monoterpenoids (C10), sesquiterpenoids (C15), and diterpenoids (C20), respectively. Condensation of these building blocks gives rise to the precursors of sterols (C30) and carotenoids (C40). The MEP/DOXP pathway is absent in higher animals and fungi, but in green plants the MEP/DOXP and mevalonate pathways co-exist in separate cellular compartments. The MEP/DOXP pathway, operating in the plastids, is responsible for the formation of essential oil monoterpenes and linalyl acetate, some sesquiterpenes, diterpenes, and carotenoids and phytol. The mevalonate pathway, operating in the cytosol, gives rise to triterpenes, sterols, and most sesquiterpenes.

Reactions
* (R)-Mevalonate => (R)-5-Phosphomevalonate. ATP + (R)-Mevalonate <=> ADP + (R)-5-Phosphomevalonate (R02245, EC 2.7.1.36). Catalysed by mevalonate kinase: mvk (ACOZ4N_04815).

Modules complete in this genome
* C5 isoprenoid biosynthesis, mevalonate pathway, archaea (M00849)
